Pentose and glucuronate interconversion in Trinickia caryophylli

Class: Carbohydrate metabolism. Proteins placed by automatic annotation (unreviewed entries).

Member: mannonate dehydratase (EC 4.2.1.8). Genes: uxuA (SAMN06295900_103449, A0A1X7DNP3)
  D-mannonate = 2-dehydro-3-deoxy-D-gluconate + H2O [RHEA:20097]
